MapMan bin: Cytoskeleton organisation > actin and tubulin folding > CCT chaperonin folding complex > subunit delta (CCT4)
Species: Aegilops tauschii
Database: MapMan bin assignment (PLAZA 5.0)
Identifier: 20.3.1.4
Parent bin: Cytoskeleton organisation > actin and tubulin folding > CCT chaperonin folding complex

Genes assigned to this bin (1):
- AET7Gv20427400
